Fatty acid beta-oxidation in Paracoccus aestuariivivens

Class: Lipid metabolism. Proteins placed by automatic annotation (unreviewed entries).

Member: 3-hydroxyacyl-CoA dehydrogenase (EC 1.1.1.35). Genes: GL286_04310 (A0A6L6J899), GL286_05765 (A0A6L6J987)
  a (3S)-3-hydroxyacyl-CoA + NAD(+) = a 3-oxoacyl-CoA + NADH + H(+) [RHEA:22432]
